EMBL GEMs Streptomyces roseoverticillatus NRRL B 3500: Transport
Organism: Streptomyces roseoverticillatus NRRL B 3500
74 reactions and 69 genes.
The model file names no subsystems; reactions are grouped by the subsystem or pathway that their identifiers have in BiGG, VMH, KEGG or MetaCyc, so a group may be only a fragment of its pathway.

- H+ [extracellular space] + 2 Hydroxymethyl phenol [extracellular space] <=> H+ [cytosol] + 2 Hydroxymethyl phenol [cytosol]. 2  hydroxymethyl phenol transport inout via proton symport, no gene assigned.
- H+ [extracellular space] + 2-Phosphoglycolate [extracellular space] <=> 2-Phosphoglycolate [cytosol] + H+ [cytosol]. 2 Phosphoglycolate transport inout via proton symport, no gene assigned.
- 3'-AMP [extracellular space] + H+ [extracellular space] <=> H+ [cytosol] + 3'-AMP [cytosol]. 3  AMP transport inout via proton symport, no gene assigned.
- 3'-cmp [extracellular space] + H+ [extracellular space] <=> H+ [cytosol] + 3'-cmp [cytosol]. 3  CMP transport in via proton symport, no gene assigned.
- 3'-GMP [extracellular space] + H+ [extracellular space] <=> H+ [cytosol] + 3'-GMP [cytosol]. Guanosine 3  phsophate transport inout via proton symport, no gene assigned.
- 3'-UMP [extracellular space] + H+ [extracellular space] <=> H+ [cytosol] + 3'-UMP [cytosol]. 3  UMP transport in via proton symport, no gene assigned.
- L Arabinitol [extracellular space] <=> L Arabinitol [cytosol]. L arabinitol transport via passive diffusion, no gene assigned.
- ATP [cytosol] + H2O [cytosol] + R Acetoin [extracellular space] => ADP [cytosol] + H+ [cytosol] + Phosphate [cytosol] + R Acetoin [cytosol]. Acetoin transport via ABC system, no gene assigned.
- Acetyl-cystine-bimane [cytosol] <=> Acetyl-cystine-bimane [extracellular space]. ACYSBMNt, no gene assigned.
- Adenosine [extracellular space] + H+ [extracellular space] => Adenosine [cytosol] + H+ [cytosol]. Adenosine transport in via proton symport, encoded by WP_030369322.1.
- Phosphoenolpyruvate [cytosol] + Arbutin [extracellular space] => Arbutin 6-phosphate [cytosol] + Pyruvate [cytosol]. Arbutin transport via PEPPyr PTS, no gene assigned.
- L-Asparagine [extracellular space] + H+ [extracellular space] <=> L-Asparagine [cytosol] + H+ [cytosol]. L asparagine reversible transport via proton symport, encoded by WP_043188270.1.
- Beta-Alanine [extracellular space] + H+ [extracellular space] => Beta-Alanine [cytosol] + H+ [cytosol]. Beta Alanine transport in via proton symport, encoded by WP_030366465.1 or WP_052392518.1.
- Bimane [cytosol] <=> Bimane [extracellular space]. BMNt, no gene assigned.
- ATP [cytosol] + Calcium [cytosol] + H2O [cytosol] => ADP [cytosol] + H+ [cytosol] + Phosphate [cytosol] + Calcium [extracellular space]. Calcium efflux  via ABC system (EC 3.6.3, 3.6.3.8), encoded by WP_030369063.1.
- Calcium [cytosol] + H+ [extracellular space] <=> H+ [cytosol] + Calcium [extracellular space]. Calcium transport inout via proton antiporter, encoded by WP_030369144.1.
- Cadmium [cytosol] + H+ [extracellular space] + Potassium [extracellular space] => H+ [cytosol] + Potassium [cytosol] + Cadmium [extracellular space]. Cadminum transport out via antiport, encoded by WP_030367683.1.
- ATP [cytosol] + H2O [cytosol] + Choline [extracellular space] => ADP [cytosol] + Choline [cytosol] + H+ [cytosol] + Phosphate [cytosol]. Choline transport via ABC system, encoded by WP_030367380.1 and WP_030367381.1 and WP_030367382.1 and WP_030367383.1.
- Co2+ [cytosol] <=> Co2+ [extracellular space]. Cobalt (Co+2) transport via diffusion (extracellular to cytoplasm), encoded by WP_030366173.1.
- ATP [cytosol] + H2O [cytosol] + L-Carnitine [extracellular space] => ADP [cytosol] + L-Carnitine [cytosol] + H+ [cytosol] + Phosphate [cytosol]. L-carnitine transport via ABC system, encoded by WP_030367380.1 and WP_030367381.1 and WP_030367382.1 and WP_030367383.1.
- Cytosine [extracellular space] + H+ [extracellular space] => Cytosine [cytosol] + H+ [cytosol]. Cytosine transport in via proton symport, encoded by WP_030369322.1.
- H+ [extracellular space] + Diacetyl [cytosol] => H+ [cytosol] + Diacetyl [extracellular space]. Diacetyl transport out via proton antiport, no gene assigned.
- D-Alanine [extracellular space] + H+ [extracellular space] <=> D-Alanine [cytosol] + H+ [cytosol]. D-alanine transport via proton symport, encoded by WP_078660039.1.
- Dihydroxyacetone [extracellular space] <=> Dihydroxyacetone [cytosol]. Dihydroxyacetone transport via facilitated diffusion, no gene assigned.
- H+ [extracellular space] + D-Serine [extracellular space] <=> H+ [cytosol] + D-Serine [cytosol]. D-serine transport via proton symport, encoded by WP_078660039.1.
- Ethanolamine [extracellular space] + H+ [extracellular space] => Ethanolamine [cytosol] + H+ [cytosol]. Ethanolamine transport inout via proton symport, encoded by WP_030367659.1.
- ATP [cytosol] + H2O [cytosol] + Fe2+ [extracellular space] => ADP [cytosol] + Fe2+ [cytosol] + H+ [cytosol] + Phosphate [cytosol]. Iron (II) transport via ABC system, encoded by WP_030366505.1 or (WP_030367947.1 and WP_078659965.1).
- ATP [cytosol] + H2O [cytosol] + Fe3+ [extracellular space] => ADP [cytosol] + Fe3+ [cytosol] + H+ [cytosol] + Phosphate [cytosol]. Iron (III) transport via ABC system (EC 3.6.3.30), encoded by WP_030367947.1 and WP_078659965.1.
- Fe3+ [extracellular space] => Fe3+ [cytosol]. Ferric iron uptake, plasma membrane, encoded by WP_030364535.1 and WP_030364536.1 and WP_030364537.1.
- ATP [cytosol] + H2O [cytosol] + 2 Citrate [extracellular space] + Fe3+ [extracellular space] => ADP [cytosol] + 2 Citrate [cytosol] + Fe3+ [cytosol] + H+ [cytosol] + Phosphate [cytosol]. Iron  III  dicitrate transport via ABC system, encoded by WP_030367556.1 and WP_030369050.1 and WP_030369051.1.
- D-Fructose [periplasm] + H+ [periplasm] => D-Fructose [cytosol] + H+ [cytosol]. D-fructose transport in via proton symport (periplasm), encoded by WP_030369321.1.
- Fumarate [extracellular space] + H+ [extracellular space] <=> Fumarate [cytosol] + H+ [cytosol]. Fumarate reversible transport via symport, encoded by WP_030368504.1 or WP_078660385.1.
- D-Galactose [extracellular space] + H+ [extracellular space] => D-Galactose [cytosol] + H+ [cytosol]. D galactose transport in via proton symport, encoded by WP_052392994.1.
- H+ [extracellular space] + D Gluconate [extracellular space] => H+ [cytosol] + D Gluconate [cytosol]. D gluconate transport via proton symport, encoded by WP_030367489.1.
- Phosphoenolpyruvate [cytosol] + D-Glucose [extracellular space] => D-Glucose 6-phosphate [cytosol] + Pyruvate [cytosol]. D-glucose transport via PEP:Pyr PTS, encoded by WP_030365472.1 or (WP_030365472.1 and WP_030369451.1).
- ATP [cytosol] + H2O [cytosol] + L-Glutamine [extracellular space] => ADP [cytosol] + L-Glutamine [cytosol] + H+ [cytosol] + Phosphate [cytosol]. L-glutamine transport via ABC system (EC 3.6.3.21), encoded by WP_030366304.1 and WP_030366437.1 and WP_030367854.1 and WP_030367855.1.
- ATP [cytosol] + H2O [cytosol] + L-Glutamate [extracellular space] => ADP [cytosol] + L-Glutamate [cytosol] + H+ [cytosol] + Phosphate [cytosol]. L-glutamate transport via ABC system (EC 3.6.3.21), encoded by WP_030366304.1 and WP_078659952.1.
- L-Glutamate [extracellular space] + H+ [extracellular space] <=> L-Glutamate [cytosol] + H+ [cytosol]. L glutamate transport via proton symport  reversible, encoded by WP_030368504.1.
- L-Glutamate [extracellular space] + Sodium [extracellular space] => L-Glutamate [cytosol] + Sodium [cytosol]. Na+/glutamate symport, encoded by WP_030368504.1.
- ATP [cytosol] + H2O [cytosol] + Glycine betaine [extracellular space] => ADP [cytosol] + Glycine betaine [cytosol] + H+ [cytosol] + Phosphate [cytosol]. Glycine betaine transport via ABC system, encoded by WP_030367380.1 and WP_030367381.1 and WP_030367382.1 and WP_030367383.1.
- Glycine betaine [extracellular space] + H+ [extracellular space] <=> Glycine betaine [cytosol] + H+ [cytosol]. Glycine betaine transport via proton symport, reversible, encoded by WP_030367827.1.
- ATP [cytosol] + H2O [cytosol] + Glycerol 3-phosphate [extracellular space] => ADP [cytosol] + Glycerol 3-phosphate [cytosol] + H+ [cytosol] + Phosphate [cytosol]. Sn-Glycerol 3-phosphate transport via ABC system (EC 3.6.3.20), encoded by WP_030364895.1 and WP_030366258.1 and WP_030367193.1 and WP_043190064.1.
- Glycerol [extracellular space] => Glycerol [cytosol]. Glycerol transport via uniport (facilitated diffusion), encoded by WP_030367619.1.
- ATP [cytosol] + H2O [cytosol] + Hexanesulfonate [extracellular space] => ADP [cytosol] + H+ [cytosol] + Phosphate [cytosol] + Hexanesulfonate [cytosol]. Hexanesulfonate transport via ABC system, no gene assigned.
- H+ [extracellular space] + L-Histidine [extracellular space] <=> H+ [cytosol] + L-Histidine [cytosol]. L histidine reversible transport via proton symport, encoded by WP_030369558.1.
- H+ [extracellular space] + Hydroquinone [extracellular space] <=> H+ [cytosol] + Hydroquinone [cytosol]. Hydroquinone transport inout via proton symport, no gene assigned.
- H+ [extracellular space] + L-Isoleucine [extracellular space] <=> H+ [cytosol] + L-Isoleucine [cytosol]. L isoleucine reversible transport via proton symport, encoded by WP_030365379.1 and WP_078660027.1.
- H+ [extracellular space] + Inosine [extracellular space] => H+ [cytosol] + Inosine [cytosol]. Inosine transport in via proton symport, encoded by WP_030369322.1.
- H+ [extracellular space] + L-Leucine [extracellular space] <=> H+ [cytosol] + L-Leucine [cytosol]. L leucine reversible transport via proton symport, encoded by WP_030365379.1 and WP_078660027.1.
- L-Lactate [cytosol] + H+ [extracellular space] => H+ [cytosol] + L-Lactate [extracellular space]. L LACt3, encoded by WP_078660273.1.
- L-Lysine [cytosol] + H+ [extracellular space] => H+ [cytosol] + L-Lysine [extracellular space]. L lysine transport out via proton antiport reversible, encoded by WP_030367902.1 or WP_030369156.1.
- H+ [extracellular space] + L-Malate [extracellular space] <=> H+ [cytosol] + L-Malate [cytosol]. L malate reversible transport via proton symport, encoded by WP_030368504.1 or WP_078660385.1.
- ATP [cytosol] + H2O [cytosol] + L-Methionine [extracellular space] => ADP [cytosol] + H+ [cytosol] + L-Methionine [cytosol] + Phosphate [cytosol]. L-methionine transport via ABC system, encoded by WP_030365265.1 and WP_030365266.1 and WP_078660004.1.
- Magnesium [extracellular space] => Magnesium [cytosol]. Magnesium transport in/out via permease (no H+), encoded by WP_030366169.1 or WP_030366173.1.
- H+ [extracellular space] + Mn2+ [extracellular space] => H+ [cytosol] + Mn2+ [cytosol]. Manganese transport in via proton symport, encoded by WP_078660649.1.
- Sodium [cytosol] + 2 H+ [extracellular space] => 2 H+ [cytosol] + Sodium [extracellular space]. Sodium proton antiporter (H:NA is 2), encoded by WP_030367285.1.
- ATP [cytosol] + H2O [cytosol] + Nickel [extracellular space] => ADP [cytosol] + H+ [cytosol] + Nickel [cytosol] + Phosphate [cytosol]. Nickel transport via ABC system (EC 3.6.3.24), encoded by WP_030364940.1.
- Phthiocerol dimycocerosate A (Mtb) [cytosol] => Phthiocerol dimycocerosate A (Mtb) [extracellular space]. Pdima translocase, no gene assigned.
- ATP [cytosol] + H2O [cytosol] + Phosphate [extracellular space] => ADP [cytosol] + H+ [cytosol] + 2 Phosphate [cytosol]. Phosphate transport via ABC system (EC 3.6.3.27), encoded by WP_030367111.1.
- ATP [cytosol] + H2O [cytosol] + L-Proline [extracellular space] => ADP [cytosol] + H+ [cytosol] + Phosphate [cytosol] + L-Proline [cytosol]. L-proline transport via ABC system, encoded by WP_030367380.1 and WP_030367381.1 and WP_030367382.1 and WP_030367383.1.
- ATP [cytosol] + H2O [cytosol] + Putrescine [extracellular space] => ADP [cytosol] + H+ [cytosol] + Phosphate [cytosol] + Putrescine [cytosol]. Putrescine transport via ABC system (EC 3.6.3.31), encoded by WP_030369672.1 and WP_030369681.1 and WP_030369682.1 and WP_052393242.1.
- H+ [extracellular space] + L-Serine [extracellular space] <=> H+ [cytosol] + L-Serine [cytosol]. L serine reversible transport via proton symport, encoded by WP_078660039.1.
- H+ [extracellular space] + Shikimate [extracellular space] <=> H+ [cytosol] + Shikimate [cytosol]. SKMt2, encoded by WP_030366594.1.
- H+ [extracellular space] + Sulfate [extracellular space] => H+ [cytosol] + Sulfate [cytosol]. Sulfate transport in via proton symport, encoded by WP_030369612.1.
- ATP [cytosol] + H2O [cytosol] + Spermidine [extracellular space] => ADP [cytosol] + H+ [cytosol] + Phosphate [cytosol] + Spermidine [cytosol]. Spermidine transport via ABC system (EC 3.6.3.31), encoded by WP_030369672.1 and WP_030369681.1 and WP_030369682.1 and WP_052393242.1.
- Sulfur [extracellular space] <=> Sulfur [cytosol]. Sulfur diffusion, spontaneous (no gene).
- H+ [extracellular space] + L-Threonine [extracellular space] <=> H+ [cytosol] + L-Threonine [cytosol]. L threonine reversible transport via proton symport, encoded by WP_030367365.1.
- H+ [extracellular space] + Uracil [extracellular space] => H+ [cytosol] + Uracil [cytosol]. Uracil transport in via proton symport, encoded by WP_030365369.1.
- H+ [extracellular space] + L-Valine [extracellular space] <=> H+ [cytosol] + L-Valine [cytosol]. L valine reversible transport via proton symport, encoded by WP_030365379.1 and WP_078660027.1.
- H+ [extracellular space] + Xanthine [extracellular space] => H+ [cytosol] + Xanthine [cytosol]. Xanthine transport in via proton symport, encoded by WP_078660360.1.
- ATP [cytosol] + H2O [cytosol] + D-Xylose [extracellular space] => ADP [cytosol] + H+ [cytosol] + Phosphate [cytosol] + D-Xylose [cytosol]. D-xylose transport via ABC system, encoded by WP_030364972.1 and WP_030365677.1 and WP_030367900.1.
- Zinc [cytosol] + H+ [extracellular space] + Potassium [extracellular space] => H+ [cytosol] + Potassium [cytosol] + Zinc [extracellular space]. Zinc transport out via antiport, encoded by WP_030367683.1.
- ATP [cytosol] + H2O [cytosol] + Cu2+ [extracellular space] => ADP [cytosol] + Cu2+ [cytosol] + H+ [cytosol] + Phosphate [cytosol]. Copper transport via ABC system (EC 3.6.3.4), encoded by WP_030368748.1.
- ATP [cytosol] + Cu2+ [cytosol] + H2O [cytosol] => ADP [cytosol] + H+ [cytosol] + Phosphate [cytosol] + Cu2+ [extracellular space]. Copper export via ATPase (EC 3.6.3.4), encoded by WP_030366761.1 or WP_030368748.1.